L-valine biosynthesis in Celerinatantimonas diazotrophica

Class: Amino-acid biosynthesis. Proteins placed by automatic annotation (unreviewed entries).

Sub-pathway: L-valine from pyruvate
Step 1 of 4: acetolactate synthase (EC 2.2.1.6). Genes: EV690_3024 (A0A4R1J8K4), EV690_3025 (A0A4R1J917), EV690_0387 (A0A4V2PSJ9)
  2 pyruvate + H(+) = (2S)-2-acetolactate + CO2 [RHEA:25249]
Step 2 of 4: ketol-acid reductoisomerase (NADP(+)) (EC 1.1.1.86); ketol-acid reductoisomerase [NAD(P)(+)] (EC 1.1.1.383). Genes: EV690_3289 (A0A4R1J815)
  (2R)-2,3-dihydroxy-3-methylbutanoate + NADP(+) = (2S)-2-acetolactate + NADPH + H(+) [RHEA:22068]
Step 3 of 4: dihydroxy-acid dehydratase (EC 4.2.1.9). Genes: ilvD (EV690_0390, A0A4R1KDT8)
  (2R)-2,3-dihydroxy-3-methylbutanoate = 3-methyl-2-oxobutanoate + H2O [RHEA:24809]
  (2R,3R)-2,3-dihydroxy-3-methylpentanoate = (S)-3-methyl-2-oxopentanoate + H2O [RHEA:27694]
Step 4 of 4: branched-chain-amino-acid transaminase (EC 2.6.1.42). Genes: ilvE (EV690_0389, A0A4R1KFB9)
  L-leucine + 2-oxoglutarate = 4-methyl-2-oxopentanoate + L-glutamate [RHEA:18321]
  L-valine + 2-oxoglutarate = 3-methyl-2-oxobutanoate + L-glutamate [RHEA:24813]
  L-isoleucine + 2-oxoglutarate = (S)-3-methyl-2-oxopentanoate + L-glutamate [RHEA:24801]
